Propanoate metabolism in Oceanobacillus sp. 143
Subsystem of Oceanobacillus_SEED_model (itsamit/GCM), a genome-scale metabolic model of Oceanobacillus sp. 143. It holds 11 reactions and 18 genes.
The model file names no subsystems; reactions are grouped by the subsystem or pathway that their identifiers have in BiGG, VMH, KEGG or MetaCyc, so a group may be only a fragment of its pathway.

reaction | equation | compartment | EC | gene rule | PMID
rxn00289_c0: 2S 3R 3 hydroxybutane 1 2 3 tricarboxylate pyruvate lyase succinate forming | Methylisocitrate <-> Pyruvate + Succinate | cytosol_0 | 4.1.3.30 | fig|6666666.1000604.peg.5017 or fig|6666666.1000604.peg.5018 | -
rxn00258_c0: Malonyl CoA pyruvate carboxytransferase | Pyruvate + Malonyl-CoA <-> Acetyl-CoA + Oxaloacetate | cytosol_0 | 2.1.3.1 | fig|6666666.1000604.peg.2803 or fig|6666666.1000604.peg.2804 | -
rxn00678_c0: (S)-2-Methyl-3-oxopropanoyl-CoA:pyruvate carboxyltransferase | Pyruvate + D-methylmalonyl-CoA <-> Oxaloacetate + Propionyl-CoA | cytosol_0 | 2.1.3.1 | fig|6666666.1000604.peg.2804 or fig|6666666.1000604.peg.2803 | -
rxn00679_c0: propanoyl CoA oxaloacetate C propanoyltransferase thioester hydrolysing 1 carboxyethyl forming | H2O + Oxaloacetate + Propionyl-CoA -> CoA + H+ + 2-Methylcitrate | cytosol_0 | 2.3.3.5, 4.1.3.31 | fig|6666666.1000604.peg.5022 or fig|6666666.1000604.peg.1995 or fig|6666666.1000604.peg.1996 or fig|6666666.1000604.peg.1997 | -
rxn03060_c0: 2-Hydroxybutane-1,2,3-tricarboxylate hydro-lyase | 2-Methylcitrate <-> H2O + cis-2-Methylaconitate | cytosol_0 | 4.2.1.79 | fig|6666666.1000604.peg.5021 or fig|6666666.1000604.peg.5020 | -
rxn00670_c0: propanoyl CoA phosphate propanoyltransferase | Phosphate + Propionyl-CoA <-> CoA + Propionyl | cytosol_0 | 2.3.1.-, 2.3.1.222, 2.3.1.8 | fig|6666666.1000604.peg.5854 | -
rxn00985_c0: ATP propanoate phosphotransferase | ATP + Propionate <-> ADP + Propionyl | cytosol_0 | 2.7.2.1, 2.7.2.15 | fig|6666666.1000604.peg.4042 or fig|6666666.1000604.peg.4043 | -
rxn00532_c0: 3 oxopropanoate NADP plus oxidoreductase CoA malonylating | NADP + CoA + 3-Oxopropanoate <-> NADPH + H+ + Malonyl-CoA | cytosol_0 | 1.2.1.-, 1.2.1.18, 1.2.1.75 | fig|6666666.1000604.peg.3021 | -
rxn00748_c0: glycerone phosphate phosphate lyase methylglyoxal forming | Glycerone-phosphate -> Phosphate + 2-Oxopropanal | cytosol_0 | 4.2.3.3 | fig|6666666.1000604.peg.222 | -
rxn01995_c0: (S)-Methylmalonyl-CoA hydrolase | H2O + D-methylmalonyl-CoA <-> CoA + H+ + Methylmalonate | cytosol_0 | 3.1.2.17 | fig|6666666.1000604.peg.5907 | -
rxn00741_c0: 2-Hydroxybutyrate:NAD+ oxidoreductase | NAD + 2-Hydroxybutyrate <-> NADH + H+ + 2-Oxobutyrate | cytosol_0 | 1.1.1.27 | fig|6666666.1000604.peg.6092 or fig|6666666.1000604.peg.5255 | -

Genes: fig|6666666.1000604.peg.2803, fig|6666666.1000604.peg.2804, fig|6666666.1000604.peg.5022, fig|6666666.1000604.peg.1995, fig|6666666.1000604.peg.1996, fig|6666666.1000604.peg.1997, fig|6666666.1000604.peg.5017, fig|6666666.1000604.peg.5018, fig|6666666.1000604.peg.3021, fig|6666666.1000604.peg.222, fig|6666666.1000604.peg.5854, fig|6666666.1000604.peg.5021, fig|6666666.1000604.peg.5020, fig|6666666.1000604.peg.4042, fig|6666666.1000604.peg.4043, fig|6666666.1000604.peg.5907, fig|6666666.1000604.peg.6092, fig|6666666.1000604.peg.5255